Regulon: RrC19877_p1 targets
Species: Raphanus raphanistrum
Database: PlantRegMap
Method: promoter scan with the factor's binding motif, no further support

Genes with the motif in their promoter (757):
RrC1003_p7, RrC10044_p1, RrC1004_p1, RrC10080_p1, RrC10086_p1, RrC1014_p2, RrC10164_p3, RrC1023_p2, RrC10259_p2, RrC10271_p1, RrC1027_p3, RrC1035_p2, RrC10366_p1, RrC10394_p2, RrC10458_p1, RrC10524_p1, RrC1053_p3, RrC10542_p1, RrC106_p2, RrC10732_p1, RrC10817_p1, RrC10829_p1, RrC10870_p1, RrC10882_p2, RrC1088_p2,
RrC1093_p3, RrC11027_p1, RrC1104_p5, RrC1111_p3, RrC11166_p1, RrC11181_p2, RrC1118_p6, RrC111_p4, RrC11231_p1, RrC11276_p1, RrC1136_p8, RrC11382_p2, RrC1141_p6, RrC1143_p4, RrC11444_p1, RrC11482_p1, RrC1148_p5, RrC1148_p6, RrC11490_p1, RrC11507_p1, RrC11508_p1, RrC11519_p1, RrC11519_p2, RrC11519_p3, RrC11533_p1,
RrC11580_p1, RrC11628_p2, RrC11658_p1, RrC11721_p1, RrC1172_p6, RrC1174_p4, RrC117_p10, RrC11840_p1, RrC11894_p1, RrC1189_p3, RrC11911_p1, RrC11918_p1, RrC11964_p1, RrC119_p3, RrC119_p4, RrC11_p10, RrC1200_p3, RrC1200_p4, RrC1200_p7, RrC12036_p1, RrC12096_p1, RrC1217_p5, RrC1221_p2, RrC12228_p2, RrC1222_p3,
RrC12234_p1, RrC12333_p1, RrC12345_p1, RrC12436_p1, RrC1245_p4, RrC12506_p2, RrC1250_p2, RrC12570_p2, RrC12578_p1, RrC1257_p5, RrC12655_p1, RrC12676_p1, RrC1268_p2, RrC12721_p1, RrC12830_p1, RrC12834_p1, RrC1285_p4, RrC12863_p1, RrC128_p5, RrC12900_p1, RrC1292_p3, RrC12932_p2, RrC1295_p3, RrC12983_p1, RrC12_p3,
RrC13050_p2, RrC1317_p2, RrC13185_p1, RrC1319_p3, RrC131_p1, RrC131_p5, RrC1320_p1, RrC13242_p2, RrC1329_p2, RrC132_p2, RrC13329_p1, RrC1339_p4, RrC13472_p2, RrC1349_p2, RrC1350_p3, RrC1352_p3, RrC13646_p1, RrC13701_p1, RrC1373_p3, RrC1377_p4, RrC1377_p6, RrC13787_p1, RrC1378_p3, RrC13879_p2, RrC1387_p4,
RrC13894_p1, RrC13912_p1, RrC13913_p1, RrC13950_p1, RrC14017_p1, RrC14039_p1, RrC14039_p2, RrC14075_p1, RrC14138_p1, RrC1437_p6, RrC14408_p2, RrC14449_p1, RrC144_p1, RrC14562_p2, RrC14634_p1, RrC146_p11, RrC1475_p4, RrC1476_p2, RrC14784_p1, RrC1482_p2, RrC1487_p4, RrC1490_p1, RrC1497_p2, RrC14987_p1, RrC14993_p1,
RrC15065_p1, RrC15188_p1, RrC151_p5, RrC1526_p5, RrC15280_p2, RrC15438_p1, RrC1545_p3, RrC1551_p3, RrC1552_p5, RrC155_p2, RrC15609_p1, RrC1561_p4, RrC1569_p4, RrC15802_p1, RrC1592_p1, RrC16015_p1, RrC1601_p4, RrC1622_p1, RrC16260_p1, RrC1627_p3, RrC162_p7, RrC1640_p2, RrC16426_p1, RrC1658_p3, RrC1661_p1,
RrC16696_p1, RrC167_p10, RrC16845_p1, RrC1687_p1, RrC1691_p3, RrC1691_p5, RrC169_p5, RrC1704_p1, RrC1712_p3, RrC17134_p1, RrC17153_p1, RrC17172_p1, RrC1719_p4, RrC1721_p6, RrC172_p10, RrC1734_p2, RrC1749_p4, RrC1750_p4, RrC1751_p3, RrC1752_p3, RrC1761_p2, RrC17678_p1, RrC176_p8, RrC1772_p4, RrC1774_p3,
RrC17827_p1, RrC1787_p2, RrC17_p12, RrC1800_p1, RrC18035_p1, RrC1804_p7, RrC18119_p2, RrC18196_p1, RrC18218_p1, RrC18255_p2, RrC18393_p1, RrC1841_p5, RrC1842_p3, RrC1842_p4, RrC184_p6, RrC18677_p1, RrC1877_p3, RrC18811_p1, RrC18830_p1, RrC1900_p1, RrC190_p4, RrC19150_p2, RrC19339_p1, RrC19395_p1, RrC19395_p2,
RrC193_p12, RrC19419_p1, RrC1945_p4, RrC19473_p1, RrC1949_p3, RrC19531_p1, RrC1954_p6, RrC19563_p1, RrC19714_p1, RrC19751_p1, RrC19862_p1, RrC1987_p3, RrC198_p2, RrC1992_p2, RrC1998_p5, RrC1_p23, RrC2003_p2, RrC20079_p2, RrC20161_p1, RrC2019_p3, RrC201_p1, RrC2020_p5, RrC20212_p1, RrC2024_p3, RrC2031_p1,
RrC2031_p2, RrC2031_p4, RrC20336_p1, RrC2033_p5, RrC20418_p1, RrC2046_p3, RrC2055_p7, RrC20661_p1, RrC20742_p1, RrC20745_p1, RrC2082_p1, RrC20927_p1, RrC20941_p2, RrC2095_p2, RrC20995_p1, RrC20_p4, RrC2123_p2, RrC21272_p1, RrC21317_p1, RrC2131_p1, RrC2154_p3, RrC2166_p1, RrC2173_p1, RrC2179_p6, RrC217_p9,
RrC2187_p1, RrC21948_p1, RrC21965_p1, RrC2199_p3, RrC2213_p4, RrC222_p7, RrC2241_p3, RrC22729_p1, RrC22851_p1, RrC229_p7, RrC2313_p6, RrC231_p7, RrC23406_p1, RrC2350_p3, RrC2359_p2, RrC23660_p1, RrC23925_p1, RrC23953_p1, RrC2395_p2, RrC23992_p1, RrC239_p2, RrC239_p5, RrC24029_p1, RrC2405_p3, RrC2414_p1,
RrC2433_p4, RrC24376_p1, RrC2445_p5, RrC2449_p3, RrC24521_p1, RrC2452_p2, RrC2457_p3, RrC245_p7, RrC24691_p1, RrC24764_p1, RrC24803_p1, RrC2488_p2, RrC248_p5, RrC24979_p1, RrC249_p8, RrC24_p5, RrC250_p2, RrC252_p4, RrC2539_p4, RrC2542_p3, RrC2562_p1, RrC25755_p1, RrC2582_p5, RrC25846_p1, RrC25854_p1,
RrC2600_p3, RrC26104_p1, RrC26138_p1, RrC262_p2, RrC26327_p1, RrC26495_p1, RrC264_p4, RrC26724_p1, RrC26826_p1, RrC26838_p1, RrC268_p8, RrC27064_p1, RrC2713_p5, RrC2713_p6, RrC2773_p7, RrC2787_p2, RrC278_p1, RrC279_p7, RrC2804_p4, RrC280_p2, RrC28440_p1, RrC2849_p1, RrC28570_p1, RrC28757_p1, RrC2880_p3,
RrC2891_p2, RrC2903_p4, RrC29053_p1, RrC2912_p4, RrC2919_p2, RrC2922_p1, RrC2928_p3, RrC2946_p1, RrC297_p5, RrC2990_p1, RrC3016_p2, RrC304_p7, RrC3052_p3, RrC30615_p1, RrC3061_p4, RrC3065_p2, RrC3083_p3, RrC3086_p1, RrC3095_p1, RrC31042_p1, RrC31222_p1, RrC313_p11, RrC313_p12, RrC31504_p1, RrC3154_p2,
RrC31946_p1, RrC32069_p1, RrC322_p9, RrC3242_p4, RrC3255_p1, RrC3260_p1, RrC3263_p2, RrC3273_p4, RrC3280_p1, RrC3281_p4, RrC3288_p1, RrC32912_p1, RrC32983_p1, RrC3304_p1, RrC33057_p1, RrC3323_p1, RrC3323_p2, RrC33353_p1, RrC3335_p1, RrC3335_p2, RrC3336_p1, RrC33526_p1, RrC335_p5, RrC33683_p1, RrC33750_p1,
RrC3383_p2, RrC3393_p1, RrC3393_p5, RrC33998_p1, RrC339_p5, RrC33_p12, RrC33_p13, RrC340_p6, RrC3456_p4, RrC3477_p3, RrC349_p3, RrC35023_p1, RrC351_p5, RrC3565_p1, RrC3579_p2, RrC357_p3, RrC3600_p3, RrC3616_p5, RrC3617_p2, RrC3620_p3, RrC362_p4, RrC365_p12, RrC3676_p2, RrC36_p1, RrC3757_p1,
RrC380_p6, RrC38149_p1, RrC3816_p1, RrC3850_p1, RrC3850_p2, RrC3867_p1, RrC3894_p2, RrC38_p10, RrC3908_p2, RrC390_p2, RrC3920_p5, RrC3931_p2, RrC3932_p1, RrC39440_p1, RrC3949_p4, RrC394_p1, RrC3967_p2, RrC3979_p1, RrC3981_p1, RrC3983_p4, RrC3999_p2, RrC3999_p3, RrC3999_p4, RrC4017_p2, RrC4021_p2,
RrC4046_p2, RrC4059_p4, RrC405_p1, RrC4070_p2, RrC4071_p1, RrC407_p3, RrC4113_p1, RrC41222_p1, RrC413_p5, RrC4150_p1, RrC4155_p4, RrC416_p5, RrC4173_p1, RrC4175_p3, RrC4184_p1, RrC418_p8, RrC41_p6, RrC42166_p1, RrC42377_p1, RrC4247_p4, RrC426_p2, RrC42878_p1, RrC430_p2, RrC4313_p1, RrC43147_p1,
RrC434_p7, RrC4382_p3, RrC43951_p1, RrC44030_p1, RrC4409_p1, RrC4418_p1, RrC4426_p2, RrC4444_p1, RrC447_p6, RrC4487_p2, RrC454_p3, RrC4567_p2, RrC4571_p2, RrC4577_p4, RrC459_p3, RrC4617_p1, RrC4630_p2, RrC4665_p4, RrC4677_p1, RrC46_p11, RrC4719_p2, RrC473_p4, RrC4742_p1, RrC474_p2, RrC4751_p1,
RrC4762_p2, RrC4773_p1, RrC4805_p2, RrC4811_p2, RrC4812_p1, RrC4829_p1, RrC4851_p1, RrC486_p6, RrC4874_p2, RrC487_p1, RrC48_p8, RrC4917_p1, RrC492_p6, RrC4942_p3, RrC4961_p2, RrC5006_p1, RrC5019_p2, RrC507_p4, RrC514_p1, RrC5155_p4, RrC517_p4, RrC5192_p2, RrC51_p6, RrC5240_p1, RrC524_p3,
RrC5256_p3, RrC526_p5, RrC5279_p1, RrC5314_p1, RrC53225_p1, RrC5323_p2, RrC5324_p1, RrC534_p5, RrC534_p6, RrC5367_p1, RrC5388_p1, RrC541_p4, RrC541_p7, RrC5433_p1, RrC5440_p1, RrC5462_p1, RrC5475_p5, RrC5486_p1, RrC5490_p2, RrC5496_p1, RrC5499_p2, RrC55037_p1, RrC552_p5, RrC5546_p1, RrC554_p1,
RrC5558_p3, RrC5570_p1, RrC5590_p4, RrC5622_p2, RrC56321_p1, RrC5705_p1, RrC5712_p1, RrC5742_p1, RrC5749_p2, RrC5777_p2, RrC5787_p2, RrC5796_p1, RrC584_p4, RrC5855_p2, RrC5889_p2, RrC589_p2, RrC5920_p3, RrC5922_p1, RrC5935_p2, RrC5951_p2, RrC598_p2, RrC601_p1, RrC602_p4, RrC604_p7, RrC6082_p2,
RrC6094_p2, RrC60_p5, RrC611_p1, RrC6192_p1, RrC6215_p3, RrC6252_p1, RrC6254_p2, RrC6287_p2, RrC629_p7, RrC6314_p1, RrC6318_p3, RrC6323_p2, RrC632_p9, RrC6373_p2, RrC637_p3, RrC641_p1, RrC641_p3, RrC6422_p2, RrC6452_p1, RrC6452_p3, RrC6452_p4, RrC6454_p1, RrC645_p4, RrC6462_p2, RrC6468_p2,
RrC646_p3, RrC6486_p1, RrC648_p7, RrC64_p7, RrC653_p3, RrC6546_p2, RrC654_p3, RrC6564_p1, RrC6564_p3, RrC6612_p1, RrC6650_p2, RrC669_p5, RrC670_p4, RrC6710_p1, RrC6714_p1, RrC6717_p2, RrC6722_p2, RrC6728_p2, RrC6729_p2, RrC6734_p1, RrC678_p4, RrC6805_p1, RrC6821_p4, RrC6830_p1, RrC6839_p1,
RrC6850_p2, RrC685_p1, RrC6870_p2, RrC6871_p1, RrC6882_p1, RrC691_p5, RrC6978_p1, RrC6980_p1, RrC69_p3, RrC7002_p2, RrC700_p2, RrC700_p3, RrC7027_p2, RrC7034_p3, RrC7055_p1, RrC7055_p2, RrC7120_p1, RrC7122_p3, RrC7190_p3, RrC7197_p2, RrC7208_p1, RrC7309_p1, RrC7327_p1, RrC7350_p1, RrC7353_p1,
RrC7369_p2, RrC738_p1, RrC7393_p1, RrC73_p5, RrC7420_p1, RrC7533_p2, RrC754_p9, RrC756_p1, RrC7604_p1, RrC764_p6, RrC7686_p2, RrC7735_p1, RrC77_p3, RrC7810_p2, RrC7820_p1, RrC7835_p1, RrC7849_p1, RrC7875_p1, RrC790_p4, RrC7969_p1, RrC797_p4, RrC799_p4, RrC8051_p3, RrC808_p1, RrC80_p6,
RrC8105_p1, RrC811_p3, RrC8123_p1, RrC8138_p1, RrC816_p7, RrC8173_p1, RrC8354_p2, RrC8385_p1, RrC8385_p2, RrC844_p1, RrC8453_p2, RrC8468_p2, RrC8499_p2, RrC8501_p2, RrC8530_p1, RrC8540_p2, RrC854_p3, RrC8649_p2, RrC8687_p3, RrC8690_p2, RrC8713_p1, RrC871_p2, RrC8720_p2, RrC8724_p1, RrC877_p8,
RrC87_p13, RrC87_p14, RrC87_p6, RrC8803_p1, RrC8850_p1, RrC887_p1, RrC887_p4, RrC888_p1, RrC8929_p1, RrC8_p5, RrC900_p7, RrC900_p8, RrC9026_p2, RrC9026_p3, RrC9041_p2, RrC905_p2, RrC908_p4, RrC9127_p2, RrC9142_p1, RrC9164_p1, RrC9191_p1, RrC919_p4, RrC91_p5, RrC9290_p2, RrC931_p3,
RrC9379_p2, RrC937_p2, RrC9430_p2, RrC9454_p1, RrC9454_p2, RrC946_p1, RrC9486_p2, RrC9489_p1, RrC94_p4, RrC9510_p2, RrC9524_p1, RrC952_p4, RrC956_p3, RrC956_p7, RrC9573_p1, RrC9579_p1, RrC9638_p1, RrC9648_p2, RrC9653_p1, RrC9672_p1, RrC968_p4, RrC977_p3, RrC977_p4, RrC97_p10, RrC9845_p1,
RrC9856_p1, RrC9856_p2, RrC9896_p1, RrC9903_p1, RrC994_p5, RrC9964_p1, RrC99_p2
